Organism: Marchantia polymorpha
Source: MapMan bin assignment (PLAZA 5.0)

Component (1):
Mapoly0043s0049

Component (1):
Mapoly0065s0083

Component (1):
Mapoly0097s0089

MapMan bin: Coenzyme metabolism > iron-sulfur cluster assembly machinery > plastidial SUF system > assembly phase > SUF-BCD scaffold complex
Identifier: 7.11.1.1.1
Parent bin: Coenzyme metabolism > iron-sulfur cluster assembly machinery > plastidial SUF system > assembly phase
Child terms with annotated genes: Coenzyme metabolism > iron-sulfur cluster assembly machinery > plastidial SUF system > assembly phase > SUF-BCD scaffold complex > component SUF-B (1); Coenzyme metabolism > iron-sulfur cluster assembly machinery > plastidial SUF system > assembly phase > SUF-BCD scaffold complex > component SUF-C (1); Coenzyme metabolism > iron-sulfur cluster assembly machinery > plastidial SUF system > assembly phase > SUF-BCD scaffold complex > component SUF-D (1)
